Pyridoxine 5'-phosphate biosynthesis in Jiella endophytica

Class: Cofactor biosynthesis. Proteins placed by automatic annotation (unreviewed entries).

Sub-pathway: pyridoxine 5'-phosphate from D-erythrose 4-phosphate
Step 4 of 5: 4-hydroxythreonine-4-phosphate dehydrogenase (EC 1.1.1.262). Genes: pdxA (E3C22_09245, A0A4Y8RQD2)
  4-(phosphooxy)-L-threonine + NAD(+) = 3-amino-2-oxopropyl phosphate + CO2 + NADH [RHEA:32275]
Step 5 of 5: pyridoxine 5'-phosphate synthase (EC 2.6.99.2). Genes: pdxJ (E3C22_14295, A0A4Y8RGI6)
  3-amino-2-oxopropyl phosphate + 1-deoxy-D-xylulose 5-phosphate = pyridoxine 5'-phosphate + phosphate + 2 H2O + H(+) [RHEA:15265]
